Phenylalanine, tyrosine and tryptophan biosynthesis in unclassified Clostridiales Family XIII. Incertae Sedis (metagenomic species pangenome msp_1291)
Subsystem of Gut microbiome atlas model msp_1291, a genome-scale metabolic model of unclassified Clostridiales Family XIII. Incertae Sedis (metagenomic species pangenome msp_1291). It holds 16 reactions.
The model file names no subsystems; reactions are grouped by the subsystem or pathway that their identifiers have in BiGG, VMH, KEGG or MetaCyc, so a group may be only a fragment of its pathway.

- L-Serine + indol → H2O + L-Tryptophan in the cytosol. L-Serine hydro-lyase (adding indoleglycerol-phosphate) (EC 4.2.1.20), no gene assigned.
- H+ + Pretyrosine → H2O + CO2 + L-Phenylalanine in the cytosol. L-Arogenate hydro-lyase (decarboxylating) (EC 4.2.1.51, 4.2.1.91), no gene assigned.
- Oxaloacetate + Pretyrosine ⇌ L-Aspartate + Prephenate in the cytosol. L-Aspartate:2-oxoglutarate aminotransferase (EC 2.6.1.57, 2.6.1.78), no gene assigned.
- H+ + Prephenate → H2O + CO2 + Phenylpyruvate in the cytosol. Prephenate hydro-lyase (decarboxylating) (EC 4.2.1.51, 4.2.1.91), no gene assigned.
- NAD + Prephenate → NADH + CO2 + p-hydroxyphenylpyruvate in the cytosol. Prephenate:NAD+ oxidoreductase(decarboxylating) (EC 1.3.1.12, 1.3.1.43, 1.3.1.52), no gene assigned.
- H2O + Phosphoenolpyruvate + D-Erythrose4-phosphate → Phosphate + H+ + DAHP in the cytosol. Phosphoenolpyruvate:D-erythrose-4-phosphate (EC 2.5.1.54, 4.1.2.15), no gene assigned.
- DAHP → Phosphate + H+ + 5-Dehydroquinate in the cytosol. 2-Dehydro-3-deoxy-D-arabino-heptonate 7-phosphate phosphate-lyase (EC 4.2.3.4, 4.6.1.3), no gene assigned.
- Glyceraldehyde3-phosphate + indol → Indoleglycerol phosphate in the cytosol. (1S,2R)-1-C-(indol-3-yl)glycerol 3-phosphate (EC 4.1.2.8, 4.2.1.20), no gene assigned.
- ATP + Shikimate → ADP + 3-phosphoshikimate in the cytosol. ATP:shikimate 3-phosphotransferase (EC 2.7.1.71), no gene assigned.
- Phosphoenolpyruvate + 3-phosphoshikimate ⇌ Phosphate + H+ + 5-O--1-Carboxyvinyl-3-phosphoshikimate in the cytosol. Phosphoenolpyruvate:3-phosphoshikimate (EC 2.5.1.19), no gene assigned.
- 5-O--1-Carboxyvinyl-3-phosphoshikimate → Phosphate + H+ + Chorismate in the cytosol. 5-O-(1-Carboxyvinyl)-3-phosphoshikimate phosphate-lyase (EC 4.2.3.5), no gene assigned.
- NH3 + Chorismate → H2O + Pyruvate + H+ + Anthranilate in the cytosol. Chorismate pyruvate-lyase (amino-accepting) (EC 4.1.3.27), no gene assigned.
- Anthranilate + PRPP → PPi + N-5-phosphoribosyl-anthranilate in the cytosol. N-(5-Phospho-D-ribosyl)anthranilate:pyrophosphate (EC 2.4.2.18), no gene assigned.
- N-5-phosphoribosyl-anthranilate ⇌ 1-(2-carboxyphenylamino)-1-deoxyribulose 5-phosphate in the cytosol. N-(5-Phospho-beta-D-ribosyl)anthranilate ketol-isomerase (EC 5.3.1.24), no gene assigned.
- L-Glutamine + Chorismate → Pyruvate + L-Glutamate + H+ + Anthranilate in the cytosol. Chorismate pyruvate-lyase (amino-accepting) (EC 4.1.3.27), no gene assigned.
- Chorismate → Prephenate in the cytosol. Chorismate pyruvatemutase (EC 5.4.99.5), no gene assigned.